Pathway: Phenylalanine, tyrosine and tryptophan biosynthesis - Corynebacterium macclintockiae
KEGG pathway cmal00400
Organism: Corynebacterium macclintockiae (Prokaryotes > Bacteria > Actinomycetota > Corynebacterium)
Genes are placed on KEGG's reference pathway by orthology. The organism may not use every step.
Only part of this genome's gene assignments is listed here.
Class: Metabolism > Amino acid metabolism

Shikimate pathway, phosphoenolpyruvate + erythrose-4P => chorismate (module M00022, partly present):
1) Phosphoenolpyruvate + D-Erythrose 4-phosphate => 2-Dehydro-3-deoxy-D-arabino-heptonate 7-phosphate. Phosphoenolpyruvate + D-Erythrose 4-phosphate + H2O <=> 2-Dehydro-3-deoxy-D-arabino-heptonate 7-phosphate + Orthophosphate (R01826, EC 2.5.1.54). Catalysed by 3-deoxy-7-phosphoheptulonate synthase: ACMX9P_07075.
2) 2-Dehydro-3-deoxy-D-arabino-heptonate 7-phosphate => 3-Dehydroquinate. 2-Dehydro-3-deoxy-D-arabino-heptonate 7-phosphate <=> 3-Dehydroquinate + Orthophosphate (R03083, EC 4.2.3.4). Catalysed by 3-dehydroquinate synthase: aroB (ACMX9P_05320).
3) 3-Dehydroquinate <=> 3-Dehydroshikimate. 3-Dehydroquinate <=> 3-Dehydroshikimate + H2O (R03084, EC 4.2.1.10). Catalysed by 3-dehydroquinate dehydratase II: aroQ (ACMX9P_05325).
4) 3-Dehydroshikimate <=> Shikimate. Reaction R02413.
5) Shikimate => Shikimate 3-phosphate. Reaction R02412.
6) Shikimate 3-phosphate <=> 5-O-(1-Carboxyvinyl)-3-phosphoshikimate. Phosphoenolpyruvate + Shikimate 3-phosphate <=> Orthophosphate + 5-O-(1-Carboxyvinyl)-3-phosphoshikimate (R03460, EC 2.5.1.19). Catalysed by 3-phosphoshikimate 1-carboxyvinyltransferase: aroA (ACMX9P_02405).
7) 5-O-(1-Carboxyvinyl)-3-phosphoshikimate => Chorismate. 5-O-(1-Carboxyvinyl)-3-phosphoshikimate <=> Chorismate + Orthophosphate (R01714, EC 4.2.3.5). Catalysed by chorismate synthase: aroC (ACMX9P_05310).

Further reactions:
Indoleglycerol phosphate <=> L-Tryptophan. L-Serine + Indoleglycerol phosphate <=> L-Tryptophan + D-Glyceraldehyde 3-phosphate + H2O (R02722, EC 4.2.1.20). Catalysed by tryptophan synthase alpha chain: trpA (ACMX9P_06725).
Prephenate => Phenylpyruvate. Prephenate <=> Phenylpyruvate + H2O + CO2 (R01373, EC 4.2.1.51). Catalysed by prephenate dehydratase: pheA (ACMX9P_10045).
L-Arogenate => L-Phenylalanine. L-Arogenate <=> L-Phenylalanine + H2O + CO2 (R00691, EC 4.2.1.51). Catalysed by prephenate dehydratase: pheA.
Indoleglycerol phosphate <=> Indole. Indoleglycerol phosphate <=> Indole + D-Glyceraldehyde 3-phosphate (R02340, EC 4.2.1.20). Catalysed by tryptophan synthase alpha chain: trpA.
Indole => L-Tryptophan. L-Serine + Indole <=> L-Tryptophan + H2O (R00674, EC 4.2.1.20). Catalysed by tryptophan synthase alpha chain: trpA.
